Coenzyme metabolism > prenylquinone biosynthesis > accessory protein activities > accessory protein (COQ9)
Oryza sativa ssp. japonica, MapMan bin assignment (PLAZA 5.0)

Identifier: 7.8.5.3
Parent bin: Coenzyme metabolism > prenylquinone biosynthesis > accessory protein activities

Genes assigned to this bin (1):
- LOC4333072 (uncharacterized LOC4333072)
